Organism: Ostreococcus lucimarinus
Source: MapMan bin assignment (Mercator4 X4, Ensembl Plants 39)

Genes assigned to this bin (1):
- OSTLU_4304 (hypothetical protein)

MapMan bin: DNA damage response > DNA repair mechanisms > base excision repair (BER) > oxoguanine DNA glycosylase (OGG1)
Identifier: 14.5.2.2
Parent bin: DNA damage response > DNA repair mechanisms > base excision repair (BER)
